A KEGG organism pathway
Organism: Bacteroides intestinalis (Prokaryotes > Bacteria > Bacteroidota > Bacteroides)
Derived from the reference map by orthology, which does not show that the pathway is active here.

Reaction sequence 1:
Step 1: D-Fructose 6-phosphate <=> D-Mannose 6-phosphate. D-Mannose 6-phosphate <=> D-Fructose 6-phosphate (R00772, EC 5.3.1.8). Catalysed by mannose-6-phosphate isomerase: DXK01_019270.
Step 2: D-Mannose 6-phosphate <=> D-Mannose 1-phosphate (R01818, EC 5.4.2.8). Catalysed by phosphomannomutase: glmM (DXK01_000565).
Step 3: D-Mannose 1-phosphate => GDP-mannose. GTP + D-Mannose 1-phosphate <=> Diphosphate + GDP-mannose (R00885, EC 2.7.7.13). Catalysed by mannose-1-phosphate guanylyltransferase: DXK01_007365.

Reaction sequence 2:
Step 1: GDP-mannose => GDP-4-dehydro-6-deoxy-D-mannose. GDP-mannose <=> GDP-4-dehydro-6-deoxy-D-mannose + H2O (R00888, EC 4.2.1.47). Catalysed by GDPmannose 4,6-dehydratase: gmd (DXK01_017895), gmd (DXK01_017120), gmd (DXK01_020635), gmd (DXK01_018650).
Step 2: GDP-4-dehydro-6-deoxy-D-mannose => GDP-L-fucose. GDP-L-fucose + NADP+ <=> GDP-4-dehydro-6-deoxy-D-mannose + NADPH + H+ (R05692, EC 1.1.1.271). Catalysed by GDP-L-fucose synthase: DXK01_018655.

Further reactions:
* D-Fructose => D-Fructose 6-phosphate. ATP + D-Fructose <=> ADP + D-Fructose 6-phosphate (R00760, EC 2.7.1.4). Catalysed by fructokinase: DXK01_003985, DXK01_021310.
* D-Fructose 6-phosphate => D-Fructose 1,6-bisphosphate. ATP + D-Fructose 6-phosphate <=> ADP + D-Fructose 1,6-bisphosphate (R00756, EC 2.7.1.11). Catalysed by 6-phosphofructokinase 1: pfkA (DXK01_022170); ATP-dependent phosphofructokinase / diphosphate-dependent phosphofructokinase: DXK01_003635.
* D-Fructose 1,6-bisphosphate => D-Fructose 6-phosphate. D-Fructose 1,6-bisphosphate + H2O <=> D-Fructose 6-phosphate + Orthophosphate (R00762, EC 3.1.3.11). Catalysed by fructose-1,6-bisphosphatase III: DXK01_018675.
* D-Fructose 6-phosphate <=> D-Fructose 1,6-bisphosphate. Diphosphate + D-Fructose 6-phosphate <=> Orthophosphate + D-Fructose 1,6-bisphosphate (R00764, EC 2.7.1.90). Catalysed by diphosphate-dependent phosphofructokinase: DXK01_019515; ATP-dependent phosphofructokinase / diphosphate-dependent phosphofructokinase: DXK01_003635.
* D-Fructose 1,6-bisphosphate <=> D-Glyceraldehyde 3-phosphate. D-Fructose 1,6-bisphosphate <=> Glycerone phosphate + D-Glyceraldehyde 3-phosphate (R01068, EC 4.1.2.13). Catalysed by fructose-bisphosphate aldolase, class II: DXK01_011330; fructose-bisphosphate aldolase, class I: DXK01_013085.
* D-Glyceraldehyde 3-phosphate <=> Glycerone phosphate (R01015, EC 5.3.1.1). Catalysed by triosephosphate isomerase (TIM): DXK01_000900.
* D-Fructose 1-phosphate <=> Glycerone phosphate + D-Glyceraldehyde (R02568, EC 4.1.2.13). Catalysed by fructose-bisphosphate aldolase, class II: DXK01_011330; fructose-bisphosphate aldolase, class I: DXK01_013085.
* (Alginate)n <=> Oligouronide with 4-deoxy-alpha-L-erythro-hex-4-enopyranuronosyl group (R03706, EC 4.2.2.3). Catalysed by poly(beta-D-mannuronate) lyase: DXK01_020340, DXK01_020595.
* 1,4-beta-D-Mannan => D-Mannose. 1,4-beta-D-Mannan + (n-1) H2O <=> n D-Mannose (R01332, EC 3.2.1.78). Catalysed by mannan endo-1,4-beta-mannosidase: DXK01_001900; mannan endo-1,4-beta-mannosidase: DXK01_001935.
* Fructan => D-Fructose. Fructan(n+1) + H2O <=> D-Fructose + Fructan(n) (R00879, EC 3.2.1.80). Catalysed by fructan beta-fructosidase: DXK01_021325.
* L-Rhamnose <=> L-Rhamnulose (R02437, EC 5.3.1.14). Catalysed by L-rhamnose isomerase: DXK01_002120.
* L-Rhamnulose => L-Rhamnulose 1-phosphate. ATP + L-Rhamnulose <=> ADP + L-Rhamnulose 1-phosphate (R03014, EC 2.7.1.5). Catalysed by rhamnulokinase: DXK01_015480, DXK01_002125.
* L-Rhamnulose 1-phosphate => (S)-Lactaldehyde + Glycerone phosphate. L-Rhamnulose 1-phosphate <=> Glycerone phosphate + (S)-Lactaldehyde (R02263, EC 4.1.2.19). Catalysed by rhamnulose-1-phosphate aldolase: rhaD (DXK01_002110).
* alpha-D-Glucose <=> D-Fructose (R00878, EC 5.3.1.5). Catalysed by xylose isomerase: xylA (DXK01_016445).
* L-Fucose <=> L-Fuculose (R03163, EC 5.3.1.25, 5.3.1.3). Catalysed by L-fucose/D-arabinose isomerase: fucI (DXK01_015470), DXK01_004665.
* D-Allose 6-phosphate <=> D-Allulose 6-phosphate (R09030, EC 5.3.1.6). Catalysed by ribose 5-phosphate isomerase B: rpiB (DXK01_019390).

This pathway is Fructose and mannose metabolism - Bacteroides intestinalis.
KEGG pathway bis00051
Class: Metabolism > Carbohydrate metabolism

Modules complete in this genome:
* GDP-L-Fuc biosynthesis, GDP-Man => GDP-L-Fuc (M01016)
* GDP-Man biosynthesis, Fru-6P => GDP-Man (M01000)
